Organism: Erigeron canadensis
Source: MapMan bin assignment (PLAZA 5.0)

Genes assigned to this bin (3):
- ECA232G4067
- ECA238G2477
- ECA246G1945

MapMan bin: Cell wall organisation > lignin > monolignol biosynthesis > ferulate 5-hydroxylase (F5H)
Identifier: 21.6.1.6
Parent bin: Cell wall organisation > lignin > monolignol biosynthesis
